Fatty acid degradation in Azospirillum sp. (strain B510)
Subsystem of Path2Models BMID000000141820, a genome-scale metabolic model of Azospirillum sp. (strain B510). It holds 36 reactions and 70 genes.
The model assigns no subsystems; reactions are grouped by the KEGG pathway of their KEGG reaction, so a group may be only a fragment of its pathway. Arrows are two-way because the pipeline did not curate directions.

1. (S)-3-Hydroxybutanoyl-CoA hydro-lyase, EC 4.2.1.-, 4.2.1.116, 4.2.1.17, 4.2.1.55
   H2O + crotonoyl-CoA(4-) <-> (S)-3-hydroxybutanoyl-CoA(4-)  (intracellular)
   Genes: AZL_014060 or AZL_026710 or AZL_a11100 or AZL_b01620 or AZL_b01630 or AZL_b02130 or MetaCyc_GBYD_4271_MONOMER or MetaCyc_GBYD_4330_MONOMER or MetaCyc_GBYD_4512_MONOMER or MetaCyc_GBYD_3519_MONOMER or MetaCyc_GBYD_4055_MONOMER or MetaCyc_GBYD_4099_MONOMER
   KEGG R03026

2. (S)-3-Hydroxybutanoyl-CoA:NAD+ oxidoreductase, EC 1.1.1.157, 1.1.1.211, 1.1.1.35
   H(+) + NADH(2-) + acetoacetyl-CoA(4-) <-> (S)-3-hydroxybutanoyl-CoA(4-) + NAD(+)  (intracellular)
   Genes: AZL_a10860 or AZL_a11100 or AZL_c00480 or AZL_d01550 or AZL_e01580 or AZL_e03340
   KEGG R01975

3. (S)-3-Hydroxybutanoyl-CoA 3-epimerase, EC 5.1.2.3
   (R)-3-hydroxybutanoyl-CoA(4-) <-> (S)-3-hydroxybutanoyl-CoA(4-)  (intracellular)
   Genes: AZL_a11100
   KEGG R03276

4. (S)-hydroxyhexanoyl-CoA:NAD+ oxidoreductase, EC 1.1.1.211, 1.1.1.35
   H(+) + NADH(2-) + 3-oxohexanoyl-CoA <-> (S)-3-hydroxyhexanoyl-CoA + NAD(+)  (intracellular)
   Genes: AZL_a10860 or AZL_a11100 or AZL_c00480
   KEGG R04748

5. (S)-Hydroxyhexanoyl-CoA hydro-lyase, EC 4.2.1.-, 4.2.1.17, 4.2.1.74
   H2O + trans-hex-2-enoyl-CoA <-> (S)-3-hydroxyhexanoyl-CoA  (intracellular)
   Genes: AZL_014060 or AZL_026710 or AZL_a11100 or AZL_b01620 or AZL_b01630 or AZL_b02130
   KEGG R04749

6. (S)-hydroxyoctanoyl-CoA:NAD+ oxidoreductase, EC 1.1.1.211, 1.1.1.35
   H(+) + NADH(2-) + 3-oxooctanoyl-CoA <-> (S)-3-hydroxyoctanoyl-CoA + NAD(+)  (intracellular)
   Genes: AZL_a10860 or AZL_a11100 or AZL_c00480
   KEGG R04745

7. (S)-Hydroxyoctanoyl-CoA hydro-lyase, EC 4.2.1.17, 4.2.1.74
   H2O + trans-oct-2-enoyl-CoA <-> (S)-3-hydroxyoctanoyl-CoA  (intracellular)
   Genes: AZL_014060 or AZL_026710 or AZL_a11100 or AZL_b01620 or AZL_b01630 or AZL_b02130
   KEGG R04746

8. (S)-hydroxydecanoyl-CoA:NAD+ oxidoreductase, EC 1.1.1.211, 1.1.1.35
   H(+) + NADH(2-) + 3-oxodecanoyl-CoA <-> (S)-3-hydroxydecanoyl-CoA + NAD(+)  (intracellular)
   Genes: AZL_a10860 or AZL_a11100 or AZL_c00480
   KEGG R04743

9. (S)-Hydroxydecanoyl-CoA hydro-lyase, EC 4.2.1.17, 4.2.1.74
   H2O + trans-dec-2-enoyl-CoA <-> (S)-3-hydroxydecanoyl-CoA  (intracellular)
   Genes: AZL_014060 or AZL_026710 or AZL_a11100 or AZL_b01620 or AZL_b01630 or AZL_b02130 or MetaCyc_GBYD_4271_MONOMER or MetaCyc_GBYD_4330_MONOMER or MetaCyc_GBYD_4512_MONOMER or MetaCyc_GBYD_3519_MONOMER or MetaCyc_GBYD_4055_MONOMER or MetaCyc_GBYD_4099_MONOMER
   KEGG R04744

10. (S)-3-hydroxydodecanoyl-CoA:NAD+ oxidoreductase, EC 1.1.1.211, 1.1.1.35
   H(+) + NADH(2-) + 3-oxolauroyl-CoA <-> (S)-3-hydroxylauroyl-CoA + NAD(+)  (intracellular)
   Genes: AZL_a10860 or AZL_a11100 or AZL_c00480
   KEGG R04741

11. (S)-3-Hydroxydodecanoyl-CoA hydro-lyase, EC 4.2.1.17, 4.2.1.74
   H2O + trans-dodec-2-enoyl-CoA(4-) <-> (S)-3-hydroxylauroyl-CoA  (intracellular)
   Genes: AZL_014060 or AZL_026710 or AZL_a11100 or AZL_b01620 or AZL_b01630 or AZL_b02130
   KEGG R04170

12. primary_alcohol:NAD+ oxidoreductase, EC 1.1.1.1, 1.1.1.71
   H(+) + NADH(2-) + aldehyde <-> NAD(+) + a primary alcohol  (intracellular)
   Genes: AZL_a08020 or AZL_c00300 or AZL_c02590 or MetaCyc_GBYD_3310_MONOMER or MetaCyc_GBYD_3943_MONOMER or MetaCyc_GBYD_4050_MONOMER or MetaCyc_GBYD_4053_MONOMER or MetaCyc_GBYD_5948_MONOMER or MetaCyc_GBYD_4773_MONOMER or MetaCyc_GBYD_4446_MONOMER or MetaCyc_GBYD_3767_MONOMER or MetaCyc_GBYD_3772_MONOMER or MetaCyc_GBYD_514_MONOMER or MetaCyc_GBYD_1082_MONOMER
   KEGG R00623, R07326

13. (S)-3-Hydroxytetradecanoyl-CoA:NAD+ oxidoreductase, EC 1.1.1.211, 1.1.1.35
   H(+) + NADH(2-) + 3-oxotetradecanoyl-CoA <-> (S)-3-hydroxytetradecanoyl-CoA + NAD(+)  (intracellular)
   Genes: AZL_a10860 or AZL_a11100 or AZL_c00480
   KEGG R04739

14. (S)-3-Hydroxytetradecanoyl-CoA hydro-lyase, EC 4.2.1.17, 4.2.1.74
   H2O + trans-tetradec-2-enoyl-CoA <-> (S)-3-hydroxytetradecanoyl-CoA  (intracellular)
   Genes: AZL_014060 or AZL_026710 or AZL_a11100 or AZL_b01620 or AZL_b01630 or AZL_b02130
   KEGG R04740

15. Aldehyde:NAD+ oxidoreductase, EC 1.2.1.3, 1.2.1.5
   H2O + aldehyde + NAD(+) <-> 2 H(+) + NADH(2-) + fatty acid anion  (intracellular)
   Genes: AZL_b03600 or AZL_c00820 or AZL_c03200 or AZL_d02870 or AZL_d03890 or AZL_e04130 or MetaCyc_GBYD_5439_MONOMER or MetaCyc_GBYD_4477_MONOMER or MetaCyc_GBYD_4084_MONOMER or MetaCyc_GBYD_6232_MONOMER or MetaCyc_GBYD_5571_MONOMER or MetaCyc_GBYD_5674_MONOMER or MetaCyc_GBYD_4825_MONOMER or MetaCyc_GBYD_4851_MONOMER or MetaCyc_GBYD_5063_MONOMER or MetaCyc_GBYD_4468_MONOMER or MetaCyc_GBYD_4732_MONOMER
   KEGG R00538, R00631

16. (S)-3-Hydroxyhexadecanoyl-CoA:NAD+ oxidoreductase, EC 1.1.1.211, 1.1.1.35
   H(+) + NADH(2-) + 3-oxopalmitoyl-CoA(4-) <-> NAD(+) + (S)-3-hydroxypalmitoyl-CoA  (intracellular)
   Genes: AZL_a10860 or AZL_a11100 or AZL_c00480
   KEGG R04737

17. (S)-3-Hydroxyhexadecanoyl-CoA hydro-lyase, EC 4.2.1.17, 4.2.1.74
   H2O + (E)-hexadec-2-enoyl-CoA <-> (S)-3-hydroxypalmitoyl-CoA  (intracellular)
   Genes: AZL_014060 or AZL_026710 or AZL_a11100 or AZL_b01620 or AZL_b01630 or AZL_b02130
   KEGG R04738

18. rubredoxin:NAD+ oxidoreductase, EC 1.18.1.1, 1.18.1.3, 1.18.1.4
   H(+) + 2 a reduced rubredoxin + NAD(+) <-> NADH(2-) + 2 an oxidized rubredoxin  (intracellular)
   Genes: AZL_a06740 or AZL_b01740
   KEGG R02000

19. Butanoyl-CoA:oxygen 2-oxidoreductase, EC 1.3.3.6, 1.3.8.1, 1.3.8.7, 1.3.99.-, 1.3.99.2, 1.3.99.3
   H(+) + crotonoyl-CoA(4-) + FADH2 <-> H(+) + butanoyl-CoA + FAD  (intracellular)
   Genes: AZL_a11210 or AZL_b02310 or AZL_e01460
   KEGG R01175

20. butanoyl-CoA:acetyl-CoA C-butanoyltransferase, EC 2.3.1.155, 2.3.1.16, 2.3.1.9
   CoA + 3-oxohexanoyl-CoA <-> acetyl-CoA(4-) + butanoyl-CoA  (intracellular)
   Genes: AZL_023130 or AZL_a02240 or AZL_a10870 or AZL_b02030 or AZL_c03390 or AZL_b02160 or AZL_c00470
   KEGG R01177

21. Hexanoyl-CoA:acetyl-CoA C-acyltransferase, EC 2.3.1.155, 2.3.1.16, 2.3.1.9
   CoA + 3-oxooctanoyl-CoA <-> acetyl-CoA(4-) + hexanoyl-CoA  (intracellular)
   Genes: AZL_b02160 or AZL_c00470
   KEGG R04747

22. Octanoyl-CoA:acetyl-CoA C-acyltransferase, EC 2.3.1.155, 2.3.1.16, 2.3.1.9
   CoA + 3-oxodecanoyl-CoA <-> acetyl-CoA(4-) + octanoyl-CoA(4-)  (intracellular)
   Genes: AZL_b02160 or AZL_c00470
   KEGG R03778

23. Decanoyl-CoA:acetyl-CoA C-acyltransferase, EC 2.3.1.155, 2.3.1.16, 2.3.1.9
   CoA + 3-oxolauroyl-CoA <-> acetyl-CoA(4-) + decanoyl-CoA  (intracellular)
   Genes: AZL_b02160 or AZL_c00470
   KEGG R04742

24. Lauroyl-CoA:acetyl-CoA C-acyltransferase, EC 2.3.1.155, 2.3.1.16, 2.3.1.9
   CoA + 3-oxotetradecanoyl-CoA <-> acetyl-CoA(4-) + lauroyl-CoA(4-)  (intracellular)
   Genes: AZL_b02160 or AZL_c00470
   KEGG R03858

25. myristoyl-CoA:acetylCoA C-myristoyltransferase, EC 2.3.1.155, 2.3.1.16, 2.3.1.9
   CoA + 3-oxopalmitoyl-CoA(4-) <-> acetyl-CoA(4-) + myristoyl-CoA(4-)  (intracellular)
   Genes: AZL_b02160 or AZL_c00470
   KEGG R03991

26. Acetyl-CoA:acetyl-CoA C-acetyltransferase, EC 2.3.1.16, 2.3.1.9
   CoA + acetoacetyl-CoA(4-) <-> 2 acetyl-CoA(4-)  (intracellular)
   Genes: AZL_023130 or AZL_a02240 or AZL_a10870 or AZL_b02030 or AZL_c03390
   KEGG R00238

27. Tetradecanoyl-CoA:(acceptor) 2,3-oxidoreductase, EC 1.3.3.6, 1.3.8.7, 1.3.8.8, 1.3.8.9, 1.3.99.-, 1.3.99.13, 1.3.99.3
   H(+) + myristoyl-CoA(4-) + FAD <-> H(+) + FADH2 + trans-tetradec-2-enoyl-CoA  (intracellular)
   Genes: AZL_a11210 or AZL_b02310 or AZL_e01460
   KEGG R03990

28. Lauroyl-CoA:(acceptor) 2,3-oxidoreductase, EC 1.3.3.6, 1.3.8.7, 1.3.8.8, 1.3.99.-, 1.3.99.13, 1.3.99.3
   H(+) + lauroyl-CoA(4-) + FAD <-> H(+) + FADH2 + trans-dodec-2-enoyl-CoA(4-)  (intracellular)
   Genes: AZL_a11210 or AZL_b02310 or AZL_e01460
   KEGG R03857

29. Decanoyl-CoA:(acceptor) 2,3-oxidoreductase, EC 1.3.3.6, 1.3.8.7, 1.3.8.8, 1.3.99.-, 1.3.99.13, 1.3.99.3
   H(+) + FADH2 + trans-dec-2-enoyl-CoA <-> H(+) + decanoyl-CoA + FAD  (intracellular)
   Genes: AZL_a11210 or AZL_b02310 or AZL_e01460
   KEGG R04754

30. Octanoyl-CoA:oxygen 2-oxidoreductase, EC 1.3.3.6, 1.3.8.7, 1.3.8.8, 1.3.99.-, 1.3.99.13, 1.3.99.3
   H(+) + octanoyl-CoA(4-) + FAD <-> H(+) + FADH2 + trans-oct-2-enoyl-CoA  (intracellular)
   Genes: AZL_a11210 or AZL_b02310 or AZL_e01460
   KEGG R03777

31. Hexanoyl-CoA:(acceptor) 2,3-oxidoreductase, EC 1.3.3.6, 1.3.8.1, 1.3.8.7, 1.3.8.8, 1.3.99.-, 1.3.99.13, 1.3.99.2, 1.3.99.3
   H(+) + FADH2 + trans-hex-2-enoyl-CoA <-> H(+) + hexanoyl-CoA + FAD  (intracellular)
   Genes: AZL_a11210 or AZL_b02310 or AZL_e01460
   KEGG R04751

32. Long-chain-fatty-acid:[acyl-carrier-protein] ligase (AMP-forming), EC 6.2.1.20
   ATP + oleate + holo-[acyl-carrier protein] <-> diphosphate(3-) + AMP + acyl-[acyl-carrier protein]  (intracellular)
   Genes: AZL_d04390 or MetaCyc_GBYD_5724_MONOMER
   KEGG R01406

33. Palmitate:CoA ligase (AMP-forming), EC 6.2.1.12, 6.2.1.3
   diphosphate(3-) + AMP + palmitoyl-CoA <-> palmitate + CoA + ATP  (intracellular)
   Genes: AZL_004440 or AZL_a02510 or MetaCyc_GBYD_6114_MONOMER or MetaCyc_GBYD_6228_MONOMER or MetaCyc_GBYD_3660_MONOMER or MetaCyc_GBYD_449_MONOMER or MetaCyc_GBYD_1293_MONOMER
   KEGG R01280

34. cis,cis-3,6-Dodecadienoyl-CoA delta3-cis-delta2-trans-isomerase, EC 5.3.3.8
   trans,cis-Lauro-2,6-dienoyl-CoA <-> cis,cis-3,6-Dodecadienoyl-CoA  (intracellular)
   Genes: AZL_a11100
   KEGG R04756

35. Glutaryl-CoA:(acceptor) 2,3-oxidoreductase (decarboxylating), EC 1.3.8.6, 1.3.99.7
   H(+) + CO(2) + crotonoyl-CoA(4-) + FADH2 <-> 2 H(+) + glutaryl-CoA(5-) + FAD  (intracellular)
   Genes: AZL_d04160
   KEGG R02487

36. Palmitoyl-CoA:oxygen 2-oxidoreductase, EC 1.3.3.6, 1.3.8.7, 1.3.8.8, 1.3.8.9, 1.3.99.-, 1.3.99.13, 1.3.99.3
   H(+) + palmitoyl-CoA + FAD <-> H(+) + FADH2 + (E)-hexadec-2-enoyl-CoA  (intracellular)
   Genes: AZL_a11210 or AZL_b02310 or AZL_e01460
   KEGG R01279

Genes: AZL_a10860, AZL_a11100, AZL_c00480, AZL_d01550, AZL_e01580, AZL_e03340, AZL_014060, AZL_026710, AZL_b01620, AZL_b01630, AZL_b02130, MetaCyc_GBYD_4271_MONOMER, MetaCyc_GBYD_4330_MONOMER, MetaCyc_GBYD_4512_MONOMER, MetaCyc_GBYD_3519_MONOMER, MetaCyc_GBYD_4055_MONOMER, MetaCyc_GBYD_4099_MONOMER, AZL_a11210, AZL_b02310, AZL_e01460, AZL_d04390, MetaCyc_GBYD_5724_MONOMER, AZL_023130, AZL_a02240, AZL_a10870, AZL_b02030, AZL_c03390, AZL_b02160, AZL_c00470, AZL_a08020, AZL_c00300, AZL_c02590, MetaCyc_GBYD_3310_MONOMER, MetaCyc_GBYD_3943_MONOMER, MetaCyc_GBYD_4050_MONOMER, MetaCyc_GBYD_4053_MONOMER, MetaCyc_GBYD_5948_MONOMER, MetaCyc_GBYD_4773_MONOMER, MetaCyc_GBYD_4446_MONOMER, MetaCyc_GBYD_3767_MONOMER, MetaCyc_GBYD_3772_MONOMER, MetaCyc_GBYD_514_MONOMER, MetaCyc_GBYD_1082_MONOMER, AZL_d04160, AZL_b03600, AZL_c00820, AZL_c03200, AZL_d02870, AZL_d03890, AZL_e04130, MetaCyc_GBYD_5439_MONOMER, MetaCyc_GBYD_4477_MONOMER, MetaCyc_GBYD_4084_MONOMER, MetaCyc_GBYD_6232_MONOMER, MetaCyc_GBYD_5571_MONOMER, MetaCyc_GBYD_5674_MONOMER, MetaCyc_GBYD_4825_MONOMER, MetaCyc_GBYD_4851_MONOMER, MetaCyc_GBYD_5063_MONOMER, MetaCyc_GBYD_4468_MONOMER, MetaCyc_GBYD_4732_MONOMER, AZL_004440, AZL_a02510, MetaCyc_GBYD_6114_MONOMER, MetaCyc_GBYD_6228_MONOMER, MetaCyc_GBYD_3660_MONOMER, MetaCyc_GBYD_449_MONOMER, MetaCyc_GBYD_1293_MONOMER, AZL_a06740, AZL_b01740